A KEGG organism pathway
Organism: Enterococcus dispar (Prokaryotes > Bacteria > Bacilli > Enterococcus)
Projected from a reference pathway through KEGG orthologs, so not all of it need apply to this organism.

[Reaction sequence 1]
Step 1: L-Aspartate => 4-Phospho-L-aspartate. ATP + L-Aspartate <=> ADP + 4-Phospho-L-aspartate (R00480, EC 2.7.2.4). Catalysed by aspartate kinase: PML78_04500.
Step 2: 4-Phospho-L-aspartate => L-Aspartate 4-semialdehyde. L-Aspartate 4-semialdehyde + Orthophosphate + NADP+ <=> 4-Phospho-L-aspartate + NADPH + H+ (R02291, EC 1.2.1.11). Catalysed by aspartate-semialdehyde dehydrogenase: PML78_05030.
Step 3: L-Aspartate 4-semialdehyde <=> L-Homoserine. L-Homoserine + NAD+ <=> L-Aspartate 4-semialdehyde + NADH + H+ (R01773, EC 1.1.1.3). Catalysed by homoserine dehydrogenase: PML78_03085. Alternatively: L-Homoserine + NADP+ <=> L-Aspartate 4-semialdehyde + NADPH + H+ (R01775, EC 1.1.1.3). Catalysed by homoserine dehydrogenase: PML78_03085.
Step 4: L-Homoserine => O-Phospho-L-homoserine. ATP + L-Homoserine <=> ADP + O-Phospho-L-homoserine (R01771, EC 2.7.1.39). Catalysed by homoserine kinase: thrB (PML78_03075).
Step 5: O-Phospho-L-homoserine => L-Threonine. O-Phospho-L-homoserine + H2O <=> L-Threonine + Orthophosphate (R01466, EC 4.2.3.1). Catalysed by threonine synthase: thrC (PML78_03080).

[Reaction sequence 2 (genes listed for only part of it)]
Step 1: 3-Phospho-D-glycerate <=> 3-Phosphonooxypyruvate. 3-Phospho-D-glycerate + NAD+ <=> 3-Phosphonooxypyruvate + NADH + H+ (R01513, EC 1.1.1.95). Catalysed by D-3-phosphoglycerate dehydrogenase / 2-oxoglutarate reductase: PML78_05060.
Step 2: 3-Phosphonooxypyruvate <=> O-Phospho-L-serine. O-Phospho-L-serine + 2-Oxoglutarate <=> 3-Phosphonooxypyruvate + L-Glutamate (R04173, EC 2.6.1.52). Catalysed by phosphoserine aminotransferase: serC (PML78_05055).
Step 3: O-Phospho-L-serine => L-Serine. Reaction R00582. No gene is listed for this step.

[Further reactions]
Glycine <=> L-Serine. 5,10-Methylenetetrahydrofolate + Glycine + H2O <=> Tetrahydrofolate + L-Serine (R00945, EC 2.1.2.1). Catalysed by glycine hydroxymethyltransferase: PML78_05430.
L-Serine => Pyruvate. L-Serine <=> Pyruvate + Ammonia (R00220, EC 4.3.1.17, 4.3.1.19). Catalysed by L-serine dehydratase: sdaAA (PML78_10925), sdaAB (PML78_10930); threonine dehydratase: ilvA (PML78_02495), PML78_03830.
Dihydrolipoylprotein => Lipoylprotein. Dihydrolipoylprotein + NAD+ <=> Lipoylprotein + NADH + H+ (R03815, EC 1.8.1.4). Catalysed by dihydrolipoyl dehydrogenase: lpdA (PML78_00095).
L-Threonine => 2-Oxobutanoate. L-Threonine <=> 2-Oxobutanoate + Ammonia (R00996, EC 4.3.1.19). Catalysed by threonine dehydratase: ilvA, PML78_03830.
D-Glycerate => 2-Phospho-D-glycerate. D-Glycerate + ATP <=> 2-Phospho-D-glycerate + ADP (R08572, EC 2.7.1.165). Catalysed by glycerate 2-kinase: PML78_11150.
2-Phospho-D-glycerate <=> 3-Phospho-D-glycerate (R01518, EC 5.4.2.11). Catalysed by 2,3-bisphosphoglycerate-dependent phosphoglycerate mutase: PML78_01735, PML78_09050.

[Other genes on the map]
PML78_05390: glycine cleavage system protein H [K02437]

Name of this pathway: Glycine, serine and threonine metabolism - Enterococcus dispar
KEGG pathway eds00260
Class: Metabolism > Amino acid metabolism

[Modules complete in this genome]
Threonine biosynthesis, aspartate => homoserine => threonine (M00018)
